Clusters of the STRING functional association network
Organism: Oryza meridionalis

RING-H2 finger protein ATL67-70, and Zinc finger, RING-type: A0A0E0CPJ1, A0A0E0CQY6, A0A0E0DU27, A0A0E0DZM1, A0A0E0E2L4
Mixed, incl. Cytochrome b561/Cytochrome b reductase 1-like, and Leucine-rich repeats, typical (most populated) subfamily: A0A0E0D5Q7, A0A0E0D5Q8, A0A0E0D8E6, A0A0E0DFF6, A0A0E0DNK5
Mixed, incl. Golgi to vacuole transport, and The RING-variant domain is a C4HC3 zinc-finger like motif found in a number of cellular and viral proteins. Some of these proteins have been shown both in vivo and in vitro to have ubiquitin E3 ligase activity.: A0A0E0DES1, A0A0E0DNN9, A0A0E0DXJ0, A0A0E0DXX5, A0A0E0E2N4
Mixed, incl. GPN-loop GTPase, and Prefoldin: A0A0E0C3V4, A0A0E0C532, A0A0E0CCH9, A0A0E0CZN6, A0A0E0D073, A0A0E0D5N2, A0A0E0D7K0, A0A0E0D8M3, A0A0E0DFF7, A0A0E0E1J3, A0A0E0E345, A0A0E0EAC2, A0A0E0EAS8, A0A0E0EDY5, A0A0E0EKW6, A0A0E0ERG1, A0A0E0FD32, A0A0E0FD33
Mixed, incl. GPN-loop GTPase, and Prefoldin: A0A0E0CCH9, A0A0E0CZN6, A0A0E0D073, A0A0E0D5N2, A0A0E0D7K0, A0A0E0D8M3, A0A0E0E1J3, A0A0E0E345, A0A0E0EAS8, A0A0E0EDY5, A0A0E0ERG1, A0A0E0FD32, A0A0E0FD33
GPN-loop GTPase, and Methyltransferase Ppm1/Ppm2/Tcmp: A0A0E0CZN6, A0A0E0D073, A0A0E0D5N2, A0A0E0D7K0, A0A0E0E345, A0A0E0FD33
Cell-cell signaling involved in cell fate commitment, and Protein oxidation: A0A0E0D3K1, A0A0E0DTT5, A0A0E0ELY9, A0A0E0EQP4, A0A0E0ET87
Mixed, incl. Acidic amino acid transport, and PTR2 family proton/oligopeptide symporter, conserved site: A0A0E0BWZ0, A0A0E0CPU0, A0A0E0CQE5, A0A0E0CYN1, A0A0E0DHK1, A0A0E0EHD9
Mixed, incl. Regulation of actin dynamics for phagocytic cup formation, and Actin family: A0A0E0BWD0, A0A0E0C0I9, A0A0E0C2W7, A0A0E0C4T6, A0A0E0C5G4, A0A0E0C670, A0A0E0CAR5, A0A0E0CDF1, A0A0E0CDF3, A0A0E0CIF2, A0A0E0CKC3, A0A0E0CMN0, A0A0E0CMV2, A0A0E0CPF1, A0A0E0CQP8, A0A0E0CT34, A0A0E0CV47, A0A0E0CXU3, A0A0E0D1E8, A0A0E0D5E8, A0A0E0D5V5, A0A0E0D618, A0A0E0D7P4, A0A0E0D7R1, A0A0E0D8U2, A0A0E0D9J6, A0A0E0DBS4, A0A0E0DG36, A0A0E0DJU6, A0A0E0DK30, A0A0E0DKW9, A0A0E0DL33, A0A0E0DM61, A0A0E0DRY4, A0A0E0DUZ1, A0A0E0DX27, A0A0E0DX73, A0A0E0E2N7, A0A0E0E879, A0A0E0EHE9, A0A0E0EKX4, A0A0E0EM55, A0A0E0ENL2, A0A0E0EQI4, A0A0E0ER69, A0A0E0EZS7, A0A0E0F016, A0A0E0F139, A0A0E0F2V9, A0A0E0F6J1, A0A0E0F9S5, A0A0E0FDW8, A0A0E0FEI2
Mixed, incl. Exportin 4/7-like, and cGMP metabolic process: A0A0E0BXG4, A0A0E0C0R1, A0A0E0CIK6, A0A0E0DIK3, A0A0E0DSB3, A0A0E0E7L7
Mixed, incl. Regulation of actin dynamics for phagocytic cup formation, and Actin family: A0A0E0BWD0, A0A0E0C0I9, A0A0E0C2W7, A0A0E0C4T6, A0A0E0C5G4, A0A0E0C670, A0A0E0CAR5, A0A0E0CDF1, A0A0E0CDF3, A0A0E0CIF2, A0A0E0CKC3, A0A0E0CMN0, A0A0E0CMV2, A0A0E0CPF1, A0A0E0CQP8, A0A0E0CT34, A0A0E0CV47, A0A0E0CXU3, A0A0E0D1E8, A0A0E0D5E8, A0A0E0D618, A0A0E0D7R1, A0A0E0D9J6, A0A0E0DBS4, A0A0E0DG36, A0A0E0DJU6, A0A0E0DK30, A0A0E0DKW9, A0A0E0DL33, A0A0E0DM61, A0A0E0DRY4, A0A0E0DUZ1, A0A0E0DX27, A0A0E0E2N7, A0A0E0EHE9, A0A0E0EKX4, A0A0E0ENL2, A0A0E0EQI4, A0A0E0ER69, A0A0E0EZS7, A0A0E0F016, A0A0E0F139, A0A0E0F2V9, A0A0E0F6J1, A0A0E0F9S5, A0A0E0FDW8, A0A0E0FEI2
Zinc-ribbon, and NADPH binding: A0A0E0CST3, A0A0E0D1E5, A0A0E0DVC2, A0A0E0E0S9, A0A0E0EZ67
Mixed, incl. Carbonate dehydratase activity, and Zinc finger domain: A0A0E0C163, A0A0E0C3H7, A0A0E0C572, A0A0E0C5X5, A0A0E0C9K6, A0A0E0CLI1, A0A0E0CWL9, A0A0E0CZ61, A0A0E0CZB6, A0A0E0D588, A0A0E0D5K7, A0A0E0DDV9, A0A0E0DWM1, A0A0E0DY81, A0A0E0E1V8, A0A0E0E507, A0A0E0EBU7, A0A0E0EJY8, A0A0E0EKV3, A0A0E0ELM4, A0A0E0ESW9, A0A0E0ET88, A0A0E0ET89, A0A0E0EXI4, A0A0E0F1B1, A0A0E0F2N9, A0A0E0F2Z0
Carbonate dehydratase activity, and tyrosyl-DNA phosphodiesterase activity: A0A0E0C572, A0A0E0C5X5, A0A0E0C9K6, A0A0E0CLI1, A0A0E0CWL9, A0A0E0CZB6, A0A0E0D588, A0A0E0DDV9, A0A0E0DWM1, A0A0E0DY81, A0A0E0E1V8, A0A0E0E507, A0A0E0EBU7, A0A0E0EJY8, A0A0E0EKV3, A0A0E0ELM4, A0A0E0ESW9, A0A0E0EXI4, A0A0E0F2N9, A0A0E0F2Z0
Alpha carbonic anhydrase domain, and Carbon utilization: A0A0E0C572, A0A0E0C5X5, A0A0E0CLI1, A0A0E0D588, A0A0E0DDV9, A0A0E0E507, A0A0E0EKV3, A0A0E0ELM4, A0A0E0ESW9, A0A0E0F2N9, A0A0E0F2Z0
Carbonic anhydrase, and Alpha carbonic anhydrase domain: A0A0E0C572, A0A0E0DDV9, A0A0E0E507, A0A0E0EKV3, A0A0E0ESW9, A0A0E0F2N9
Mixed, incl. Regulation of actin dynamics for phagocytic cup formation, and Actin family: A0A0E0BWD0, A0A0E0C0I9, A0A0E0C2W7, A0A0E0C4T6, A0A0E0C5G4, A0A0E0C670, A0A0E0CAR5, A0A0E0CDF1, A0A0E0CDF3, A0A0E0CIF2, A0A0E0CMN0, A0A0E0CMV2, A0A0E0CQP8, A0A0E0CT34, A0A0E0CV47, A0A0E0D1E8, A0A0E0D5E8, A0A0E0D618, A0A0E0D7R1, A0A0E0D9J6, A0A0E0DBS4, A0A0E0DG36, A0A0E0DJU6, A0A0E0DK30, A0A0E0DKW9, A0A0E0DL33, A0A0E0DUZ1, A0A0E0DX27, A0A0E0E2N7, A0A0E0EHE9, A0A0E0EKX4, A0A0E0ENL2, A0A0E0EQI4, A0A0E0EZS7, A0A0E0F016, A0A0E0F139, A0A0E0F6J1, A0A0E0F9S5, A0A0E0FDW8, A0A0E0FEI2
Carbonic anhydrase, alpha-class, conserved site, and Carbon utilization: A0A0E0C5X5, A0A0E0CLI1, A0A0E0D588, A0A0E0ELM4, A0A0E0F2Z0
tyrosyl-DNA phosphodiesterase activity, and WLM domain: A0A0E0DWM1, A0A0E0DY81, A0A0E0E1V8, A0A0E0EBU7, A0A0E0EJY8, A0A0E0EXI4
Mixed, incl. RHO GTPases Activate WASPs and WAVEs, and Regulation of actin filament length: A0A0E0BWD0, A0A0E0C4T6, A0A0E0C5G4, A0A0E0C670, A0A0E0CAR5, A0A0E0CDF1, A0A0E0CDF3, A0A0E0CIF2, A0A0E0CMV2, A0A0E0CQP8, A0A0E0CT34, A0A0E0CV47, A0A0E0D1E8, A0A0E0D5E8, A0A0E0D618, A0A0E0D7R1, A0A0E0D9J6, A0A0E0DBS4, A0A0E0DG36, A0A0E0DJU6, A0A0E0DK30, A0A0E0DL33, A0A0E0DUZ1, A0A0E0DX27, A0A0E0EHE9, A0A0E0EKX4, A0A0E0ENL2, A0A0E0EQI4, A0A0E0EZS7, A0A0E0F139, A0A0E0F6J1, A0A0E0F9S5, A0A0E0FDW8, A0A0E0FEI2
Mixed, incl. 25S rRNA (uridine-N(3))-methyltransferase BMT5-like, and GROWING PLUS-END TRACKING 1/2: A0A0E0C163, A0A0E0C3H7, A0A0E0CZ61, A0A0E0D5K7, A0A0E0ET88, A0A0E0ET89, A0A0E0F1B1
Uncharacterized: A0A0E0C0C3, A0A0E0C0P8, A0A0E0DTA0, A0A0E0DTA1, A0A0E0DUB4
RHO GTPases Activate WASPs and WAVEs, and Regulation of actin filament length: A0A0E0BWD0, A0A0E0C4T6, A0A0E0C5G4, A0A0E0C670, A0A0E0CDF1, A0A0E0CDF3, A0A0E0CIF2, A0A0E0CMV2, A0A0E0CQP8, A0A0E0CT34, A0A0E0CV47, A0A0E0D1E8, A0A0E0D618, A0A0E0D7R1, A0A0E0D9J6, A0A0E0DBS4, A0A0E0DG36, A0A0E0DJU6, A0A0E0DK30, A0A0E0DUZ1, A0A0E0EHE9, A0A0E0EKX4, A0A0E0ENL2, A0A0E0EQI4, A0A0E0F139, A0A0E0F6J1, A0A0E0F9S5, A0A0E0FDW8
Mixed, incl. Zinc-ribbon: A0A0E0BWM0, A0A0E0BXS0, A0A0E0C736, A0A0E0CV74, A0A0E0D0K1, A0A0E0DL64, A0A0E0DQD8, A0A0E0E2K2, A0A0E0EYL4, A0A0E0F1T4, A0A0E0FCW3
Zinc-ribbon: A0A0E0C736, A0A0E0CV74, A0A0E0D0K1, A0A0E0EYL4, A0A0E0FCW3
Uncharacterized: A0A0E0BWM0, A0A0E0BXS0, A0A0E0DL64, A0A0E0DQD8, A0A0E0E2K2
RHO GTPases Activate WASPs and WAVEs, and SH3 domain binding: A0A0E0C4T6, A0A0E0C5G4, A0A0E0C670, A0A0E0CDF1, A0A0E0CDF3, A0A0E0CIF2, A0A0E0CMV2, A0A0E0CT34, A0A0E0CV47, A0A0E0D9J6, A0A0E0DG36, A0A0E0DK30, A0A0E0DUZ1, A0A0E0ENL2, A0A0E0EQI4, A0A0E0F139, A0A0E0F6J1
Mostly uncharacterized, incl. BAG family molecular chaperone regulator 5/6/7/8, and PORR family: A0A0E0BXN2, A0A0E0C4G9, A0A0E0C7V5, A0A0E0C9M9, A0A0E0CDS3, A0A0E0CEV8, A0A0E0CF05, A0A0E0CHL7, A0A0E0CIN7, A0A0E0CJM4, A0A0E0CPL4, A0A0E0CRN7, A0A0E0CUW3, A0A0E0CXN6, A0A0E0DAB8, A0A0E0DFK2, A0A0E0DFL9, A0A0E0DGG1, A0A0E0DGN2, A0A0E0DGP8, A0A0E0DH93, A0A0E0DJ72, A0A0E0DKJ7, A0A0E0DKN9, A0A0E0DMA7, A0A0E0DNF0, A0A0E0DPC9, A0A0E0DSV8, A0A0E0DUJ7, A0A0E0DVH6, A0A0E0E0P4, A0A0E0E0V3, A0A0E0E1A4, A0A0E0EA01, A0A0E0ECS0, A0A0E0EG31, A0A0E0EH49, A0A0E0EM80, A0A0E0EPD0, A0A0E0EPE1, A0A0E0EUG2, A0A0E0EZT0, A0A0E0F137, A0A0E0F9W0, A0A0E0FAZ1, A0A0E0FBY1
Mostly uncharacterized, incl. BAG family molecular chaperone regulator 5/6/7/8, and PORR family: A0A0E0C4G9, A0A0E0C7V5, A0A0E0C9M9, A0A0E0CDS3, A0A0E0CEV8, A0A0E0CF05, A0A0E0CHL7, A0A0E0CJM4, A0A0E0CPL4, A0A0E0CRN7, A0A0E0DFK2, A0A0E0DGN2, A0A0E0DGP8, A0A0E0DH93, A0A0E0DJ72, A0A0E0DKJ7, A0A0E0DKN9, A0A0E0DMA7, A0A0E0DNF0, A0A0E0DPC9, A0A0E0DUJ7, A0A0E0DVH6, A0A0E0E0V3, A0A0E0EA01, A0A0E0ECS0, A0A0E0EG31, A0A0E0EM80, A0A0E0EPD0, A0A0E0EPE1, A0A0E0EZT0, A0A0E0F9W0, A0A0E0FAZ1, A0A0E0FBY1
Mostly uncharacterized, incl. BAG family molecular chaperone regulator 5/6/7/8, and PORR family: A0A0E0C9M9, A0A0E0CDS3, A0A0E0CF05, A0A0E0CHL7, A0A0E0CJM4, A0A0E0CPL4, A0A0E0CRN7, A0A0E0DGN2, A0A0E0DGP8, A0A0E0DH93, A0A0E0DJ72, A0A0E0DKJ7, A0A0E0DKN9, A0A0E0DMA7, A0A0E0DNF0, A0A0E0DUJ7, A0A0E0DVH6, A0A0E0E0V3, A0A0E0EA01, A0A0E0ECS0, A0A0E0EG31, A0A0E0EM80, A0A0E0EPD0, A0A0E0EPE1, A0A0E0EZT0, A0A0E0F9W0
Mostly uncharacterized, incl. BAG family molecular chaperone regulator 5/6/7/8, and Specification of symmetry: A0A0E0CDS3, A0A0E0CHL7, A0A0E0CJM4, A0A0E0CPL4, A0A0E0CRN7, A0A0E0DGN2, A0A0E0DH93, A0A0E0DJ72, A0A0E0DKJ7, A0A0E0DKN9, A0A0E0DMA7, A0A0E0DNF0, A0A0E0DUJ7, A0A0E0DVH6, A0A0E0E0V3, A0A0E0EA01, A0A0E0ECS0, A0A0E0EM80, A0A0E0EPE1, A0A0E0EZT0, A0A0E0F9W0
Mixed, incl. BAG family molecular chaperone regulator 5/6/7/8, and Specification of symmetry: A0A0E0CDS3, A0A0E0CHL7, A0A0E0CJM4, A0A0E0CRN7, A0A0E0DGN2, A0A0E0DNF0, A0A0E0DUJ7, A0A0E0DVH6, A0A0E0E0V3, A0A0E0ECS0, A0A0E0EM80, A0A0E0EPE1, A0A0E0EZT0, A0A0E0F9W0
Mixed, incl. Specification of symmetry, and Regulation of fertilization: A0A0E0CDS3, A0A0E0CJM4, A0A0E0CRN7, A0A0E0DGN2, A0A0E0ECS0, A0A0E0EPE1, A0A0E0F9W0
Mixed, incl. APO domain, and Embryonic pattern specification: A0A0E0CPL4, A0A0E0DH93, A0A0E0DJ72, A0A0E0DKJ7, A0A0E0DKN9, A0A0E0DMA7, A0A0E0EA01
Arp2/3 protein complex, and VEGFA-VEGFR2 Pathway: A0A0E0C5G4, A0A0E0C670, A0A0E0CIF2, A0A0E0CMV2, A0A0E0CT34, A0A0E0CV47, A0A0E0D9J6, A0A0E0DG36, A0A0E0DK30, A0A0E0DUZ1, A0A0E0ENL2, A0A0E0F6J1
Mixed, incl. Response to cisplatin, and PPR repeat: A0A0E0C4G9, A0A0E0CEV8, A0A0E0DFK2, A0A0E0FAZ1, A0A0E0FBY1
Arp2/3 protein complex: A0A0E0C5G4, A0A0E0C670, A0A0E0CMV2, A0A0E0CT34, A0A0E0D9J6, A0A0E0F6J1
Mixed, incl. CRM domain-containing protein At3g25440-like, and Cyclin, N-terminal domain: A0A0E0BXN2, A0A0E0CXN6, A0A0E0DFL9, A0A0E0E0P4, A0A0E0E1A4
Mostly uncharacterized, incl. Neurobeachin/BDCP, DUF4704, and Ca2+ pathway: A0A0E0BY57, A0A0E0C855, A0A0E0CDL4, A0A0E0CEM8, A0A0E0CGZ7, A0A0E0CL63, A0A0E0CPF0, A0A0E0CWJ6, A0A0E0CY91, A0A0E0D269, A0A0E0D4P2, A0A0E0DAQ3, A0A0E0DGX2, A0A0E0DIP7, A0A0E0DTD3, A0A0E0DZ71, A0A0E0EB38
Mixed, incl. Neurobeachin/BDCP, DUF4704, and Protein of unknown function DUF3611: A0A0E0BY57, A0A0E0C855, A0A0E0CDL4, A0A0E0CEM8, A0A0E0CGZ7, A0A0E0CL63, A0A0E0CPF0, A0A0E0CWJ6, A0A0E0D4P2, A0A0E0DGX2, A0A0E0EB38
